(R)-pantothenate biosynthesis in Aquabacterium soli

Class: Cofactor biosynthesis. Proteins placed by automatic annotation (unreviewed entries).

Sub-pathway: (R)-pantoate from 3-methyl-2-oxobutanoate
Step 1 of 2: 3-methyl-2-oxobutanoate hydroxymethyltransferase (EC 2.1.2.11). Genes: panB (EIP75_18975, A0A3R8SZJ8)
  (6R)-5,10-methylene-5,6,7,8-tetrahydrofolate + 3-methyl-2-oxobutanoate + H2O = 2-dehydropantoate + (6S)-5,6,7,8-tetrahydrofolate [RHEA:11824]

Sub-pathway: beta-alanine from L-aspartate
Step 1 of 1: aspartate 1-decarboxylase (EC 4.1.1.11). Genes: panD (EIP75_20525, A0A426V6B9)
  L-aspartate + H(+) = beta-alanine + CO2 [RHEA:19497]

Sub-pathway: (R)-pantothenate from (R)-pantoate and beta-alanine
Step 1 of 1: pantoate--beta-alanine ligase (AMP-forming) (EC 6.3.2.1). Genes: panC (EIP75_18970, A0A426V747)
  (R)-pantoate + beta-alanine + ATP = (R)-pantothenate + AMP + diphosphate + H(+) [RHEA:10912]
